# Cellular respiration > oxidative phosphorylation > cytochrome c reductase complex > peptidase component MPP heterodimer > subunit beta

Organism: Cardamine hirsuta
Source: MapMan bin assignment (PLAZA 5.0)

Genes assigned to this bin (1):
- CARHR076050

Identifier: 2.4.3.3.2
Parent bin: Cellular respiration > oxidative phosphorylation > cytochrome c reductase complex > peptidase component MPP heterodimer
